MapMan bin: Coenzyme metabolism > iron-sulfur cluster assembly machinery > plastidial SUF system > assembly phase
Species: Manihot esculenta
Database: MapMan bin assignment (MapMan store resource 540)
Identifier: 7.11.1.1
Parent bin: Coenzyme metabolism > iron-sulfur cluster assembly machinery > plastidial SUF system
Child terms with annotated genes: Coenzyme metabolism > iron-sulfur cluster assembly machinery > plastidial SUF system > assembly phase > SUF-BCD scaffold complex (3); Coenzyme metabolism > iron-sulfur cluster assembly machinery > plastidial SUF system > assembly phase > SUF-SE sulfur transfer complex (5); Coenzyme metabolism > iron-sulfur cluster assembly machinery > plastidial SUF system > assembly phase > glutaredoxin maturation factor (GRXS14) (1); Coenzyme metabolism > iron-sulfur cluster assembly machinery > plastidial SUF system > assembly phase > glutaredoxin maturation factor (GRXS16) (1); Coenzyme metabolism > iron-sulfur cluster assembly machinery > plastidial SUF system > assembly phase > redox-dependent maturation factor (SUF-E1/BolA1) (2)

Coenzyme metabolism > iron-sulfur cluster assembly machinery > plastidial SUF system > assembly phase > SUF-BCD scaffold complex (3):
LOC110603654, manes.s086500, LOC110619410

Coenzyme metabolism > iron-sulfur cluster assembly machinery > plastidial SUF system > assembly phase > SUF-SE sulfur transfer complex (5):
LOC110599926, LOC110609548, LOC110617622, LOC110628347, LOC110630380

Coenzyme metabolism > iron-sulfur cluster assembly machinery > plastidial SUF system > assembly phase > glutaredoxin maturation factor (GRXS14) (1):
- LOC110614018 (uncharacterized monothiol glutaredoxin ycf64-like)

Coenzyme metabolism > iron-sulfur cluster assembly machinery > plastidial SUF system > assembly phase > glutaredoxin maturation factor (GRXS16) (1):
LOC110621755

Coenzyme metabolism > iron-sulfur cluster assembly machinery > plastidial SUF system > assembly phase > redox-dependent maturation factor (SUF-E1/BolA1) (2):
LOC110610458, LOC110615298
